Propanoate degradation in Corynebacterium frankenforstense DSM 45800

Class: Organic acid metabolism. Proteins placed by automatic annotation (unreviewed entries).

Member: aconitate hydratase (EC 4.2.1.3); 2-methylisocitrate dehydratase (EC 4.2.1.99). Genes: acnA (CFRA_05670, A0A1L7CSJ4)
  citrate = D-threo-isocitrate [RHEA:10336]
  (2S,3R)-3-hydroxybutane-1,2,3-tricarboxylate = 2-methyl-cis-aconitate + H2O [RHEA:17941]
Member: methylisocitrate lyase (EC 4.1.3.30). Genes: CFRA_02780 (A0A1L7CR95)
  (2S,3R)-3-hydroxybutane-1,2,3-tricarboxylate = pyruvate + succinate [RHEA:16809]
Member: 2-methylisocitrate dehydratase (EC 4.2.1.99). Genes: leuC (CFRA_06505, A0A1L7CSZ1)
  (2S,3R)-3-hydroxybutane-1,2,3-tricarboxylate = 2-methyl-cis-aconitate + H2O [RHEA:17941]
